L-arginine degradation via ADI pathway in Treponema succinifaciens DSM 2489

Class: Amino-acid degradation. Proteins placed by automatic annotation (unreviewed entries).

Sub-pathway: carbamoyl phosphate from L-arginine
Step 2 of 2: ornithine carbamoyltransferase (EC 2.1.3.3). Genes: arcB (Tresu_1421, F2NST6)
  carbamoyl phosphate + L-ornithine = L-citrulline + phosphate + H(+) [RHEA:19513]
